Organism: Candidatus Mycoplasma haematobovis. Proteins placed by automatic annotation (unreviewed entries).

Member: triose-phosphate isomerase (EC 5.3.1.1). Genes: A6V39_02275 (A0A1A9QDD1)
  D-glyceraldehyde 3-phosphate = dihydroxyacetone phosphate [RHEA:18585]

Pathway: gluconeogenesis (carbohydrate biosynthesis) in Candidatus Mycoplasma haematobovis.
